Organism: Vallicoccus soli. Proteins placed by automatic annotation (unreviewed entries).

Sub-pathway: malonate and urea from uracil
Step 2 of 3: barbiturase (EC 3.5.2.1). Genes: D5H78_05345 (A0A3A3YY46)
  barbiturate + H2O = 3-oxo-3-ureidopropanoate [RHEA:18653]

Pathway: uracil degradation via oxidative pathway (pyrimidine metabolism) in Vallicoccus soli.
